L-arginine biosynthesis in Turneriella parva DSM 21527

Class: Amino-acid biosynthesis. Proteins placed by automatic annotation (unreviewed entries).

Sub-pathway: N(2)-acetyl-L-ornithine from L-glutamate
Step 1 of 4: amino-acid N-acetyltransferase (EC 2.3.1.1); glutamate N-acetyltransferase (EC 2.3.1.35). Genes: argJ (Turpa_1996, I4B5T6)
  L-glutamate + acetyl-CoA = N-acetyl-L-glutamate + CoA + H(+) [RHEA:24292]
  N(2)-acetyl-L-ornithine + L-glutamate = N-acetyl-L-glutamate + L-ornithine [RHEA:15349]
Step 2 of 4: acetylglutamate kinase (EC 2.7.2.8). Genes: argB (Turpa_2787, I4B819)
  N-acetyl-L-glutamate + ATP = N-acetyl-L-glutamyl 5-phosphate + ADP [RHEA:14629]
Step 3 of 4: N-acetyl-gamma-glutamyl-phosphate reductase (EC 1.2.1.38). Genes: argC (Turpa_3011, I4B8P3)
  N-acetyl-L-glutamate 5-semialdehyde + phosphate + NADP(+) = N-acetyl-L-glutamyl 5-phosphate + NADPH + H(+) [RHEA:21588]
Step 4 of 4: acetylornithine transaminase (EC 2.6.1.11). Genes: argD (Turpa_3884, I4BB61)
  N(2)-acetyl-L-ornithine + 2-oxoglutarate = N-acetyl-L-glutamate 5-semialdehyde + L-glutamate [RHEA:18049]

Sub-pathway: carbamoyl phosphate from bicarbonate
Step 1 of 1: carbamoyl-phosphate synthase (glutamine-hydrolyzing) (EC 6.3.5.5). Genes: carA (Turpa_0512, I4B1K9)
  hydrogencarbonate + L-glutamine + 2 ATP + H2O = carbamoyl phosphate + L-glutamate + 2 ADP + phosphate + 2 H(+) [RHEA:18633]
  L-glutamine + H2O = L-glutamate + NH4(+) [RHEA:15889]
Step 1 of 1: carbamoyl-phosphate synthase (glutamine-hydrolyzing) (EC 6.3.5.5); carbamoyl-phosphate synthase (ammonia) (EC 6.3.4.16). Genes: carB (Turpa_0792, I4B2D6)
  hydrogencarbonate + L-glutamine + 2 ATP + H2O = carbamoyl phosphate + L-glutamate + 2 ADP + phosphate + 2 H(+) [RHEA:18633]
  hydrogencarbonate + NH4(+) + 2 ATP = carbamoyl phosphate + 2 ADP + phosphate + 2 H(+) [RHEA:18029]

Sub-pathway: L-arginine from L-ornithine and carbamoyl phosphate
Step 2 of 3: argininosuccinate synthase (EC 6.3.4.5). Genes: argG (Turpa_2847, I4B879)
  L-citrulline + L-aspartate + ATP = 2-(N(omega)-L-arginino)succinate + AMP + diphosphate + H(+) [RHEA:10932]
Step 3 of 3: argininosuccinate lyase (EC 4.3.2.1). Genes: argH (Turpa_3119, I4B901)
  2-(N(omega)-L-arginino)succinate = fumarate + L-arginine [RHEA:24020]
